Phosphatidylethanolamine biosynthesis in Clostridium tagluense

Class: Phospholipid metabolism. Proteins placed by automatic annotation (unreviewed entries).

Sub-pathway: phosphatidylethanolamine from CDP-diacylglycerol
Step 2 of 2: phosphatidylserine decarboxylase (EC 4.1.1.65). Genes: psd (Ctaglu_44540, A0A401UTJ4)
  a 1,2-diacyl-sn-glycero-3-phospho-L-serine + H(+) = a 1,2-diacyl-sn-glycero-3-phosphoethanolamine + CO2 [RHEA:20828]
